# LOC101508608 targets

Organism: Cicer arietinum
Source: PlantRegMap
Method: promoter scan with the factor's binding motif, no further support

Genes with the motif in their promoter (755):
LOC101488218, LOC101488240, LOC101488259, LOC101488363, LOC101488392, LOC101488400, LOC101488419, LOC101488432, LOC101488455, LOC101488483, LOC101488486, LOC101488568, LOC101488654, LOC101488666, LOC101488792, LOC101488829, LOC101488877, LOC101488903, LOC101488909, LOC101488942, LOC101488961, LOC101488974, LOC101488984, LOC101488997, LOC101489018,
LOC101489065, LOC101489125, LOC101489185, LOC101489258, LOC101489260, LOC101489273, LOC101489288, LOC101489293, LOC101489332, LOC101489409, LOC101489439, LOC101489455, LOC101489512, LOC101489513, LOC101489530, LOC101489554, LOC101489562, LOC101489627, LOC101489707, LOC101489718, LOC101489728, LOC101489741, LOC101489753, LOC101489822, LOC101489902,
LOC101490052, LOC101490077, LOC101490124, LOC101490191, LOC101490197, LOC101490207, LOC101490234, LOC101490258, LOC101490271, LOC101490389, LOC101490427, LOC101490448, LOC101490474, LOC101490520, LOC101490525, LOC101490545, LOC101490565, LOC101490583, LOC101490587, LOC101490610, LOC101490624, LOC101490707, LOC101490780, LOC101490831, LOC101490879,
LOC101491022, LOC101491116, LOC101491208, LOC101491293, LOC101491430, LOC101491482, LOC101491531, LOC101491550, LOC101491568, LOC101491583, LOC101491615, LOC101491629, LOC101491767, LOC101491796, LOC101491856, LOC101491911, LOC101491916, LOC101491923, LOC101491931, LOC101491934, LOC101491946, LOC101492075, LOC101492079, LOC101492080, LOC101492082,
LOC101492122, LOC101492132, LOC101492194, LOC101492219, LOC101492226, LOC101492274, LOC101492301, LOC101492327, LOC101492328, LOC101492351, LOC101492383, LOC101492489, LOC101492521, LOC101492533, LOC101492538, LOC101492540, LOC101492564, LOC101492598, LOC101492604, LOC101492632, LOC101492692, LOC101492745, LOC101492756, LOC101492804, LOC101492807,
LOC101492823, LOC101492832, LOC101492894, LOC101492951, LOC101492966, LOC101492981, LOC101493032, LOC101493124, LOC101493134, LOC101493163, LOC101493166, LOC101493303, LOC101493317, LOC101493376, LOC101493406, LOC101493502, LOC101493555, LOC101493577, LOC101493654, LOC101493657, LOC101493697, LOC101493707, LOC101493739, LOC101493800, LOC101493801,
LOC101493805, LOC101493872, LOC101493880, LOC101493980, LOC101494011, LOC101494045, LOC101494186, LOC101494300, LOC101494385, LOC101494413, LOC101494423, LOC101494471, LOC101494547, LOC101494572, LOC101494634, LOC101494639, LOC101494653, LOC101494683, LOC101494756, LOC101494757, LOC101494790, LOC101494870, LOC101494873, LOC101494886, LOC101494909,
LOC101494918, LOC101495018, LOC101495115, LOC101495124, LOC101495133, LOC101495160, LOC101495222, LOC101495286, LOC101495290, LOC101495327, LOC101495356, LOC101495395, LOC101495427, LOC101495433, LOC101495503, LOC101495511, LOC101495550, LOC101495626, LOC101495630, LOC101495728, LOC101495760, LOC101495788, LOC101495804, LOC101495905, LOC101495988,
LOC101496013, LOC101496148, LOC101496240, LOC101496258, LOC101496317, LOC101496384, LOC101496386, LOC101496402, LOC101496435, LOC101496511, LOC101496572, LOC101496603, LOC101496613, LOC101496628, LOC101496645, LOC101496652, LOC101496664, LOC101496673, LOC101496728, LOC101496775, LOC101496794, LOC101496812, LOC101496820, LOC101496848, LOC101496871,
LOC101497007, LOC101497125, LOC101497151, LOC101497155, LOC101497160, LOC101497219, LOC101497228, LOC101497239, LOC101497271, LOC101497283, LOC101497291, LOC101497332, LOC101497375, LOC101497382, LOC101497395, LOC101497535, LOC101497540, LOC101497587, LOC101497624, LOC101497644, LOC101497757, LOC101497764, LOC101497787, LOC101497809, LOC101497829,
LOC101497840, LOC101497911, LOC101498077, LOC101498139, LOC101498265, LOC101498266, LOC101498377, LOC101498419, LOC101498427, LOC101498435, LOC101498541, LOC101498657, LOC101498774, LOC101498852, LOC101498865, LOC101498921, LOC101499005, LOC101499019, LOC101499050, LOC101499058, LOC101499101, LOC101499200, LOC101499253, LOC101499267, LOC101499282,
LOC101499355, LOC101499392, LOC101499407, LOC101499420, LOC101499512, LOC101499517, LOC101499617, LOC101499704, LOC101499765, LOC101499813, LOC101499907, LOC101499910, LOC101499987, LOC101500014, LOC101500125, LOC101500161, LOC101500184, LOC101500195, LOC101500237, LOC101500238, LOC101500254, LOC101500267, LOC101500269, LOC101500272, LOC101500299,
LOC101500302, LOC101500321, LOC101500322, LOC101500351, LOC101500414, LOC101500416, LOC101500434, LOC101500486, LOC101500496, LOC101500515, LOC101500552, LOC101500554, LOC101500569, LOC101500595, LOC101500612, LOC101500623, LOC101500627, LOC101500667, LOC101500691, LOC101500692, LOC101500693, LOC101500824, LOC101500918, LOC101501112, LOC101501222,
LOC101501246, LOC101501296, LOC101501407, LOC101501453, LOC101501514, LOC101501565, LOC101501592, LOC101501662, LOC101501792, LOC101501799, LOC101501821, LOC101501855, LOC101501872, LOC101501878, LOC101501882, LOC101501927, LOC101501958, LOC101501995, LOC101501999, LOC101502000, LOC101502054, LOC101502162, LOC101502201, LOC101502231, LOC101502279,
LOC101502331, LOC101502409, LOC101502452, LOC101502480, LOC101502518, LOC101502524, LOC101502546, LOC101502580, LOC101502593, LOC101502683, LOC101502748, LOC101502816, LOC101502866, LOC101502892, LOC101502932, LOC101502960, LOC101503026, LOC101503051, LOC101503054, LOC101503109, LOC101503117, LOC101503172, LOC101503174, LOC101503218, LOC101503242,
LOC101503287, LOC101503306, LOC101503340, LOC101503341, LOC101503431, LOC101503434, LOC101503471, LOC101503478, LOC101503495, LOC101503498, LOC101503599, LOC101503608, LOC101503673, LOC101503677, LOC101503709, LOC101503730, LOC101503743, LOC101503828, LOC101503829, LOC101503837, LOC101503874, LOC101503916, LOC101503938, LOC101503966, LOC101503993,
LOC101504036, LOC101504040, LOC101504047, LOC101504051, LOC101504063, LOC101504181, LOC101504199, LOC101504316, LOC101504376, LOC101504469, LOC101504534, LOC101504629, LOC101504641, LOC101504661, LOC101504679, LOC101504683, LOC101504733, LOC101504781, LOC101504801, LOC101504818, LOC101504838, LOC101504883, LOC101504904, LOC101504948, LOC101504957,
LOC101504981, LOC101505031, LOC101505037, LOC101505116, LOC101505149, LOC101505186, LOC101505237, LOC101505285, LOC101505349, LOC101505367, LOC101505457, LOC101505535, LOC101505629, LOC101505633, LOC101505652, LOC101505653, LOC101505655, LOC101505687, LOC101505711, LOC101505713, LOC101505794, LOC101505849, LOC101505924, LOC101506020, LOC101506153,
LOC101506165, LOC101506268, LOC101506334, LOC101506393, LOC101506432, LOC101506459, LOC101506460, LOC101506489, LOC101506495, LOC101506498, LOC101506551, LOC101506579, LOC101506599, LOC101506643, LOC101506733, LOC101506812, LOC101506856, LOC101506909, LOC101506913, LOC101506927, LOC101506942, LOC101506970, LOC101506975, LOC101507039, LOC101507059,
LOC101507176, LOC101507199, LOC101507232, LOC101507308, LOC101507350, LOC101507384, LOC101507395, LOC101507423, LOC101507431, LOC101507447, LOC101507469, LOC101507481, LOC101507487, LOC101507514, LOC101507520, LOC101507555, LOC101507563, LOC101507589, LOC101507600, LOC101507650, LOC101507698, LOC101507715, LOC101507765, LOC101507795, LOC101507844,
LOC101507847, LOC101507868, LOC101507882, LOC101507900, LOC101507947, LOC101507959, LOC101508043, LOC101508074, LOC101508129, LOC101508214, LOC101508234, LOC101508241, LOC101508261, LOC101508281, LOC101508291, LOC101508466, LOC101508479, LOC101508612, LOC101508614, LOC101508719, LOC101508783, LOC101508804, LOC101508838, LOC101508917, LOC101508929,
LOC101508974, LOC101509006, LOC101509038, LOC101509066, LOC101509081, LOC101509129, LOC101509134, LOC101509156, LOC101509183, LOC101509189, LOC101509207, LOC101509210, LOC101509327, LOC101509337, LOC101509361, LOC101509401, LOC101509404, LOC101509419, LOC101509456, LOC101509519, LOC101509573, LOC101509590, LOC101509608, LOC101509614, LOC101509617,
LOC101509622, LOC101509624, LOC101509771, LOC101509787, LOC101509812, LOC101509833, LOC101509889, LOC101509987, LOC101510039, LOC101510064, LOC101510099, LOC101510148, LOC101510230, LOC101510234, LOC101510247, LOC101510268, LOC101510278, LOC101510337, LOC101510342, LOC101510387, LOC101510423, LOC101510452, LOC101510466, LOC101510477, LOC101510523,
LOC101510599, LOC101510634, LOC101510640, LOC101510660, LOC101510707, LOC101510734, LOC101510841, LOC101510853, LOC101510889, LOC101510893, LOC101510900, LOC101510922, LOC101511036, LOC101511088, LOC101511143, LOC101511169, LOC101511207, LOC101511263, LOC101511284, LOC101511300, LOC101511352, LOC101511497, LOC101511551, LOC101511571, LOC101511610,
LOC101511629, LOC101511671, LOC101511681, LOC101511706, LOC101511731, LOC101511742, LOC101511754, LOC101511929, LOC101511934, LOC101512019, LOC101512047, LOC101512049, LOC101512142, LOC101512280, LOC101512321, LOC101512329, LOC101512331, LOC101512399, LOC101512484, LOC101512492, LOC101512494, LOC101512550, LOC101512581, LOC101512595, LOC101512654,
LOC101512707, LOC101512743, LOC101512787, LOC101512877, LOC101512988, LOC101513032, LOC101513061, LOC101513081, LOC101513113, LOC101513141, LOC101513164, LOC101513173, LOC101513215, LOC101513268, LOC101513284, LOC101513304, LOC101513328, LOC101513343, LOC101513436, LOC101513608, LOC101513685, LOC101513699, LOC101513710, LOC101513771, LOC101513790,
LOC101513858, LOC101513900, LOC101513913, LOC101513980, LOC101513994, LOC101514011, LOC101514032, LOC101514065, LOC101514107, LOC101514136, LOC101514355, LOC101514359, LOC101514375, LOC101514379, LOC101514392, LOC101514397, LOC101514402, LOC101514408, LOC101514477, LOC101514566, LOC101514598, LOC101514612, LOC101514804, LOC101514889, LOC101514902,
LOC101514913, LOC101514919, LOC101514990, LOC101515030, LOC101515035, LOC101515036, LOC101515055, LOC101515084, LOC101515315, LOC101515367, LOC101515527, LOC101515568, LOC101515673, LOC101515729, LOC105851046, LOC105851096, LOC105851124, LOC105851125, LOC105851216, LOC105851243, LOC105851269, LOC105851270, LOC105851285, LOC105851309, LOC105851324,
LOC105851348, LOC105851404, LOC105851423, LOC105851437, LOC105851479, LOC105851505, LOC105851552, LOC105851562, LOC105851567, LOC105851617, LOC105851666, LOC105851694, LOC105851842, LOC105851852, LOC105851920, LOC105851960, LOC105851978, LOC105852001, LOC105852018, LOC105852030, LOC105852035, LOC105852050, LOC105852087, LOC105852099, LOC105852160,
LOC105852262, LOC105852317, LOC105852327, LOC105852432, LOC105852608, LOC105852668, LOC105852719, LOC105852739, LOC105852752, LOC105852779, LOC105852788, LOC105852798, LOC105852800, LOC105852839, LOC105852844, LOC105852858, LOC105852884, LOC105852910, LOC105852915, LOC105852949, LOC105852951, LOC105852993, LOC105853010, LOC105853090, LOC105853133,
rpl14, TRNAL-UAA, TRNAS-GCU, TRNAV-AAC, TRNAV-CAC

Product: transcription factor MYB88-like
